Organism: Methanohalophilus portucalensis FDF-1. Proteins placed by automatic annotation (unreviewed entries).

Sub-pathway: D-ribose 5-phosphate from D-ribulose 5-phosphate (non-oxidative stage)
Step 1 of 1: ribose-5-phosphate isomerase (EC 5.3.1.6). Genes: rpiA (SAMN06264941_0124, A0A1L9C783)
  aldehydo-D-ribose 5-phosphate = D-ribulose 5-phosphate [RHEA:14657]

Pathway: pentose phosphate pathway (carbohydrate degradation) in Methanohalophilus portucalensis FDF-1.
